DTTP biosynthesis in Stachybotrys chartarum IBT 7711

Class: Pyrimidine metabolism. Proteins placed by automatic annotation (unreviewed entries).

Member: thymidylate synthase (EC 2.1.1.45). Genes: S7711_01818 (A0A084AJ23)
  dUMP + (6R)-5,10-methylene-5,6,7,8-tetrahydrofolate = 7,8-dihydrofolate + dTMP [RHEA:12104]
